Organism: Citrus clementina
Source: MapMan bin assignment (PLAZA 5.0)

Genes assigned to this bin (1):
- LOC18052999 (protein transport protein Sec61 subunit gamma)

MapMan bin: Protein translocation > endoplasmic reticulum > co-translational insertion system > Sec61 subcomplex > subunit gamma
Identifier: 23.3.1.3.3
Parent bin: Protein translocation > endoplasmic reticulum > co-translational insertion system > Sec61 subcomplex
